Organism: Sclerurus mexicanus. Proteins placed by automatic annotation (unreviewed entries).

Member: heparosan-N-sulfate-glucuronate 5-epimerase (EC 5.1.3.17). Genes: Glce (SCLMEX_R04288, A0A7K8W4K8)
  [heparosan-N-sulfate](n) = [heparan-N-sulfate](n) [RHEA:20197]
Member: [heparan sulfate]-glucosamine N-sulfotransferase (EC 2.8.2.8). Genes: Ndst1 (SCLMEX_R09223, A0A7K8WY65)
  alpha-D-glucosaminyl-[heparan sulfate](n) + 3'-phosphoadenylyl sulfate = N-sulfo-alpha-D-glucosaminyl-[heparan sulfate](n) + adenosine 3',5'-bisphosphate + 2 H(+) [RHEA:21980]
Other members. Genes: Ndst4 (SCLMEX_R06472, A0A7K8VZI6), Ndst2 (SCLMEX_R12705, A0A7K8WHU1)

Pathway: heparin biosynthesis (glycan metabolism) in Sclerurus mexicanus.
